Otx2
Organism: Mus musculus (translated from human by orthology)
Evidence: text mining, prediction, high-throughput screens or automatic expansion of pathway diagrams; not curated as such by hand
Identifier: D3Z4G2

Text-mined or predicted regulation:
- Otx2 induces transcription of Otx2 [ExTRI; PMID 10926781, 23364326, 9053323]
- Gbx2 (Homeobox protein GBX-2) represses transcription of Otx2 [GEREDB; PMID 17060451]
- Neurod1 (Neurogenic differentiation factor 1) induces transcription of Otx2 [ExTRI; PMID 21602925]
- Nr2e3 (Photoreceptor-specific nuclear receptor) induces transcription of Otx2 [ExTRI; PMID 21602925]
- Pax6 (Paired box protein Pax-6) induces transcription of Otx2 [ExTRI; PMID 15110720]
- Rara (Retinoic acid receptor alpha) induces transcription of Otx2 [ExTRI; PMID 9006080]
- Transcription factors without a cited paper, each regulates transcription of Otx2: Atf2, Pcgf2, Satb1, Sp4 [ReMap, DoRothEA confidence D]; Foxa1 [HOCOMOCO, PAZAR, DoRothEA confidence C]; Gata3, Tfap2c [PAZAR, DoRothEA confidence D]; Nanog [ENCODE-proximal, ReMap, DoRothEA confidence D]; Tcf12 [ENCODE-proximal]